Organism: Daucus carota
Source: MapMan bin assignment (PLAZA 5.0)

Genes assigned to this bin (7):
DCAR_000622 DCAR_004625 DCAR_008377 DCAR_010295 DCAR_011743 DCAR_024878 DCAR_029319

MapMan bin: Protein translocation > chloroplast > inner envelope TIC translocation system > redox regulon complex > component Tic32
Identifier: 23.1.3.5.1
Parent bin: Protein translocation > chloroplast > inner envelope TIC translocation system > redox regulon complex
